EMBL GEMs Thermus caliditerrae YIM 77777: Methionine Metabolism
Organism: Thermus caliditerrae YIM 77777
14 reactions and 8 genes.
The model file names no subsystems; reactions are grouped by the subsystem or pathway that their identifiers have in BiGG, VMH, KEGG or MetaCyc, so a group may be only a fragment of its pathway.

- Acetyl-CoA + L-Homoserine <=> Coenzyme A + O Acetyl L homoserine in the cytosol. Homoserine O trans acetylase (EC 2.3.1.31), encoded by WP_038046617.1 or WP_038046619.1.
- Hydrogen sulfide + O Acetyl L homoserine => Acetate + H+ + L-Homocysteine in the cytosol. O acetylhomoserine  thiol  lyase (EC 2.5.1.49), encoded by WP_038046539.1 or WP_038046617.1.
- S-Adenosyl-L-homocysteine + H2O <=> Adenosine + L-Homocysteine in the cytosol. Adenosylhomocysteinase (EC 3.3.1.1), no gene assigned.
- 5-Methyltetrahydrofolate + L-Homocysteine => H+ + L-Methionine + 5,6,7,8-Tetrahydrofolate in the cytosol. Methionine synthase (EC 2.1.1.13), encoded by WP_038046722.1.
- ATP + H2O + L-Methionine => S-Adenosyl-L-methionine + Phosphate + Diphosphate in the cytosol. Methionine adenosyltransferase (EC 2.5.1.6), encoded by WP_038049628.1.
- S-Adenosyl-L-methionine + Cytosine <=> S-Adenosyl-L-homocysteine + H+ + 5-Methylcytosine in the cytosol. Cytosine 5 methyltransferase (EC 2.1.1.37), no gene assigned.
- S-Adenosyl-L-homocysteine + H2O => Adenine + S-Ribosyl-L-homocysteine in the cytosol. S-adenosylhomocysteine nucleosidase (EC 3.2.2.9), encoded by WP_038047516.1.
- S-Ribosyl-L-homocysteine => 4,5-dihydroxy-2,3-pentanedione + L-Homocysteine in the cytosol. S-ribosylhomocysteine cleavage enzyme (EC 4.4.1.21), encoded by WP_038047518.1.
- 4,5-dihydroxy-2,3-pentanedione => (2R,4S)-2-methyl-2,4-dihydroxydihydrofuran-3-one in the cytosol. 4,5-dihydroxy-2,3-pentanedione cyclization (spontaneous), spontaneous (no gene).
- H2O + (2R,4S)-2-methyl-2,4-dihydroxydihydrofuran-3-one => (2R,4S)-2-methyl-2,3,3,4-tetrahydroxytetrahydrofuran in the cytosol. (2R,4S)-2-methyl-2,3,3,4-tetrahydroxytetrahydrofuran synthesis (spontaneous), spontaneous (no gene).
- L-Homoserine + Succinyl-CoA => Coenzyme A + O-Succinyl-L-homoserine in the cytosol. Homoserine O-succinyltransferase (EC 2.3.1.46), no gene assigned.
- L-Cysteine + O-Succinyl-L-homoserine => L-Cystathionine + H+ + Succinate in the cytosol. O-succinylhomoserine lyase (L-cysteine) (EC 2.5.1.48), encoded by WP_038046617.1.
- L-Cystathionine + H2O => L-Homocysteine + Ammonium + Pyruvate in the cytosol. Cystathionine b-lyase (EC 4.4.1.8), encoded by WP_038048184.1.
- Hydrogen sulfide + O-Succinyl-L-homoserine => H+ + L-Homocysteine + Succinate in the cytosol. O-succinylhomoserine lyase (H2S) (EC 2.5.1.48), encoded by WP_038046617.1.